Regulon: OPUNC05G01460 targets (part 4 of 6)
Species: Oryza punctata
Database: PlantRegMap
Method: promoter scan with the factor's binding motif, no further support

Genes with the motif in their promoter, continued:
OPUNC05G01350, OPUNC05G01400, OPUNC05G01440, OPUNC05G01460, OPUNC05G01480, OPUNC05G01490, OPUNC05G01500, OPUNC05G01520, OPUNC05G01530, OPUNC05G01540, OPUNC05G01550, OPUNC05G01560, OPUNC05G01640, OPUNC05G01670, OPUNC05G01700, OPUNC05G01750, OPUNC05G01760, OPUNC05G01790, OPUNC05G01820, OPUNC05G01860, OPUNC05G01900, OPUNC05G01930, OPUNC05G01940, OPUNC05G01980, OPUNC05G01990,
OPUNC05G02000, OPUNC05G02070, OPUNC05G02100, OPUNC05G02140, OPUNC05G02160, OPUNC05G02190, OPUNC05G02250, OPUNC05G02260, OPUNC05G02280, OPUNC05G02350, OPUNC05G02370, OPUNC05G02390, OPUNC05G02410, OPUNC05G02420, OPUNC05G02430, OPUNC05G02480, OPUNC05G02490, OPUNC05G02510, OPUNC05G02520, OPUNC05G02550, OPUNC05G02580, OPUNC05G02610, OPUNC05G02620, OPUNC05G02650, OPUNC05G02670,
OPUNC05G02690, OPUNC05G02780, OPUNC05G02830, OPUNC05G02840, OPUNC05G02850, OPUNC05G02950, OPUNC05G02970, OPUNC05G02990, OPUNC05G03000, OPUNC05G03010, OPUNC05G03030, OPUNC05G03060, OPUNC05G03070, OPUNC05G03080, OPUNC05G03100, OPUNC05G03110, OPUNC05G03120, OPUNC05G03240, OPUNC05G03250, OPUNC05G03290, OPUNC05G03350, OPUNC05G03370, OPUNC05G03400, OPUNC05G03420, OPUNC05G03470,
OPUNC05G03480, OPUNC05G03500, OPUNC05G03520, OPUNC05G03540, OPUNC05G03570, OPUNC05G03600, OPUNC05G03610, OPUNC05G03640, OPUNC05G03650, OPUNC05G03680, OPUNC05G03720, OPUNC05G03740, OPUNC05G03750, OPUNC05G03760, OPUNC05G03790, OPUNC05G03880, OPUNC05G03890, OPUNC05G03950, OPUNC05G03970, OPUNC05G03980, OPUNC05G04000, OPUNC05G04010, OPUNC05G04020, OPUNC05G04030, OPUNC05G04060,
OPUNC05G04070, OPUNC05G04120, OPUNC05G04170, OPUNC05G04180, OPUNC05G04190, OPUNC05G04230, OPUNC05G04320, OPUNC05G04360, OPUNC05G04370, OPUNC05G04400, OPUNC05G04440, OPUNC05G04450, OPUNC05G04460, OPUNC05G04470, OPUNC05G04490, OPUNC05G04520, OPUNC05G04540, OPUNC05G04550, OPUNC05G04560, OPUNC05G04580, OPUNC05G04600, OPUNC05G04610, OPUNC05G04660, OPUNC05G04670, OPUNC05G04690,
OPUNC05G04700, OPUNC05G04710, OPUNC05G04720, OPUNC05G04740, OPUNC05G04810, OPUNC05G04850, OPUNC05G04870, OPUNC05G04880, OPUNC05G04910, OPUNC05G04920, OPUNC05G04950, OPUNC05G04960, OPUNC05G04970, OPUNC05G04980, OPUNC05G04990, OPUNC05G05110, OPUNC05G05120, OPUNC05G05130, OPUNC05G05160, OPUNC05G05170, OPUNC05G05230, OPUNC05G05250, OPUNC05G05310, OPUNC05G05330, OPUNC05G05340,
OPUNC05G05350, OPUNC05G05370, OPUNC05G05400, OPUNC05G05410, OPUNC05G05420, OPUNC05G05520, OPUNC05G05540, OPUNC05G05550, OPUNC05G05560, OPUNC05G05570, OPUNC05G05590, OPUNC05G05630, OPUNC05G05660, OPUNC05G05670, OPUNC05G05700, OPUNC05G05710, OPUNC05G05720, OPUNC05G05730, OPUNC05G05760, OPUNC05G05780, OPUNC05G05820, OPUNC05G05850, OPUNC05G05890, OPUNC05G05900, OPUNC05G05920,
OPUNC05G05930, OPUNC05G05960, OPUNC05G05980, OPUNC05G06010, OPUNC05G06020, OPUNC05G06030, OPUNC05G06060, OPUNC05G06110, OPUNC05G06180, OPUNC05G06190, OPUNC05G06210, OPUNC05G06230, OPUNC05G06340, OPUNC05G06350, OPUNC05G06380, OPUNC05G06390, OPUNC05G06410, OPUNC05G06430, OPUNC05G06500, OPUNC05G06550, OPUNC05G06580, OPUNC05G06620, OPUNC05G06630, OPUNC05G06690, OPUNC05G06740,
OPUNC05G06840, OPUNC05G06930, OPUNC05G06940, OPUNC05G07000, OPUNC05G07010, OPUNC05G07040, OPUNC05G07070, OPUNC05G07110, OPUNC05G07140, OPUNC05G07160, OPUNC05G07180, OPUNC05G07190, OPUNC05G07200, OPUNC05G07220, OPUNC05G07230, OPUNC05G07240, OPUNC05G07260, OPUNC05G07270, OPUNC05G07310, OPUNC05G07320, OPUNC05G07340, OPUNC05G07400, OPUNC05G07430, OPUNC05G07440, OPUNC05G07460,
OPUNC05G07520, OPUNC05G07540, OPUNC05G07560, OPUNC05G07570, OPUNC05G07600, OPUNC05G07610, OPUNC05G07640, OPUNC05G07650, OPUNC05G07660, OPUNC05G07670, OPUNC05G07690, OPUNC05G07760, OPUNC05G07770, OPUNC05G07780, OPUNC05G07880, OPUNC05G07900, OPUNC05G07950, OPUNC05G07960, OPUNC05G07980, OPUNC05G08000, OPUNC05G08030, OPUNC05G08070, OPUNC05G08230, OPUNC05G08290, OPUNC05G08300,
OPUNC05G08360, OPUNC05G08380, OPUNC05G08400, OPUNC05G08440, OPUNC05G08510, OPUNC05G08540, OPUNC05G08550, OPUNC05G08640, OPUNC05G08660, OPUNC05G08690, OPUNC05G08720, OPUNC05G08790, OPUNC05G08800, OPUNC05G08900, OPUNC05G08910, OPUNC05G08930, OPUNC05G08990, OPUNC05G09010, OPUNC05G09030, OPUNC05G09080, OPUNC05G09090, OPUNC05G09100, OPUNC05G09130, OPUNC05G09150, OPUNC05G09160,
OPUNC05G09180, OPUNC05G09190, OPUNC05G09200, OPUNC05G09210, OPUNC05G09220, OPUNC05G09240, OPUNC05G09280, OPUNC05G09340, OPUNC05G09360, OPUNC05G09450, OPUNC05G09460, OPUNC05G09470, OPUNC05G09670, OPUNC05G09720, OPUNC05G09740, OPUNC05G09760, OPUNC05G09770, OPUNC05G09780, OPUNC05G09840, OPUNC05G09920, OPUNC05G09930, OPUNC05G09980, OPUNC05G10010, OPUNC05G10030, OPUNC05G10040,
OPUNC05G10050, OPUNC05G10080, OPUNC05G10090, OPUNC05G10160, OPUNC05G10220, OPUNC05G10240, OPUNC05G10360, OPUNC05G10370, OPUNC05G10480, OPUNC05G10520, OPUNC05G10530, OPUNC05G10580, OPUNC05G10600, OPUNC05G10640, OPUNC05G10650, OPUNC05G10660, OPUNC05G10670, OPUNC05G10680, OPUNC05G10690, OPUNC05G10700, OPUNC05G10730, OPUNC05G10770, OPUNC05G10810, OPUNC05G10830, OPUNC05G10840,
OPUNC05G10910, OPUNC05G10960, OPUNC05G10990, OPUNC05G11000, OPUNC05G11040, OPUNC05G11050, OPUNC05G11070, OPUNC05G11100, OPUNC05G11120, OPUNC05G11130, OPUNC05G11140, OPUNC05G11170, OPUNC05G11180, OPUNC05G11210, OPUNC05G11260, OPUNC05G11270, OPUNC05G11300, OPUNC05G11330, OPUNC05G11340, OPUNC05G11370, OPUNC05G11400, OPUNC05G11410, OPUNC05G11430, OPUNC05G11460, OPUNC05G11470,
OPUNC05G11500, OPUNC05G11510, OPUNC05G11540, OPUNC05G11610, OPUNC05G11630, OPUNC05G11640, OPUNC05G11670, OPUNC05G11680, OPUNC05G11730, OPUNC05G11740, OPUNC05G11750, OPUNC05G11790, OPUNC05G11810, OPUNC05G11840, OPUNC05G11860, OPUNC05G11890, OPUNC05G11910, OPUNC05G11920, OPUNC05G11940, OPUNC05G11960, OPUNC05G11980, OPUNC05G12020, OPUNC05G12050, OPUNC05G12060, OPUNC05G12140,
OPUNC05G12180, OPUNC05G12260, OPUNC05G12290, OPUNC05G12330, OPUNC05G12340, OPUNC05G12370, OPUNC05G12380, OPUNC05G12390, OPUNC05G12400, OPUNC05G12410, OPUNC05G12440, OPUNC05G12450, OPUNC05G12470, OPUNC05G12520, OPUNC05G12540, OPUNC05G12550, OPUNC05G12570, OPUNC05G12580, OPUNC05G12630, OPUNC05G12690, OPUNC05G12710, OPUNC05G12750, OPUNC05G12760, OPUNC05G12780, OPUNC05G12800,
OPUNC05G12830, OPUNC05G12850, OPUNC05G12920, OPUNC05G12930, OPUNC05G13030, OPUNC05G13060, OPUNC05G13070, OPUNC05G13080, OPUNC05G13140, OPUNC05G13150, OPUNC05G13160, OPUNC05G13170, OPUNC05G13210, OPUNC05G13260, OPUNC05G13280, OPUNC05G13300, OPUNC05G13310, OPUNC05G13330, OPUNC05G13360, OPUNC05G13390, OPUNC05G13440, OPUNC05G13450, OPUNC05G13460, OPUNC05G13470, OPUNC05G13480,
OPUNC05G13610, OPUNC05G13620, OPUNC05G13630, OPUNC05G13640, OPUNC05G13650, OPUNC05G13660, OPUNC05G13700, OPUNC05G13740, OPUNC05G13780, OPUNC05G13830, OPUNC05G13890, OPUNC05G13910, OPUNC05G13940, OPUNC05G13960, OPUNC05G13970, OPUNC05G13990, OPUNC05G14060, OPUNC05G14080, OPUNC05G14140, OPUNC05G14150, OPUNC05G14170, OPUNC05G14180, OPUNC05G14200, OPUNC05G14220, OPUNC05G14250,
OPUNC05G14260, OPUNC05G14280, OPUNC05G14290, OPUNC05G14300, OPUNC05G14330, OPUNC05G14340, OPUNC05G14360, OPUNC05G14380, OPUNC05G14410, OPUNC05G14420, OPUNC05G14480, OPUNC05G14500, OPUNC05G14530, OPUNC05G14570, OPUNC05G14590, OPUNC05G14670, OPUNC05G14680, OPUNC05G14690, OPUNC05G14760, OPUNC05G14770, OPUNC05G14780, OPUNC05G14790, OPUNC05G14830, OPUNC05G14850, OPUNC05G14860,
OPUNC05G14880, OPUNC05G14900, OPUNC05G14930, OPUNC05G14960, OPUNC05G14980, OPUNC05G15010, OPUNC05G15020, OPUNC05G15030, OPUNC05G15050, OPUNC05G15070, OPUNC05G15170, OPUNC05G15210, OPUNC05G15230, OPUNC05G15270, OPUNC05G15280, OPUNC05G15310, OPUNC05G15350, OPUNC05G15380, OPUNC05G15410, OPUNC05G15470, OPUNC05G15500, OPUNC05G15520, OPUNC05G15580, OPUNC05G15680, OPUNC05G15770,
OPUNC05G15780, OPUNC05G15790, OPUNC05G15830, OPUNC05G15870, OPUNC05G15920, OPUNC05G15990, OPUNC05G16040, OPUNC05G16120, OPUNC05G16220, OPUNC05G16230, OPUNC05G16250, OPUNC05G16300, OPUNC05G16320, OPUNC05G16350, OPUNC05G16370, OPUNC05G16420, OPUNC05G16430, OPUNC05G16490, OPUNC05G16500, OPUNC05G16520, OPUNC05G16550, OPUNC05G16580, OPUNC05G16610, OPUNC05G16630, OPUNC05G16660,
OPUNC05G16690, OPUNC05G16710, OPUNC05G16720, OPUNC05G16750, OPUNC05G16800, OPUNC05G16830, OPUNC05G16840, OPUNC05G16850, OPUNC05G16860, OPUNC05G16870, OPUNC05G16940, OPUNC05G16950, OPUNC05G16970, OPUNC05G16980, OPUNC05G16990, OPUNC05G17010, OPUNC05G17020, OPUNC05G17040, OPUNC05G17060, OPUNC05G17070, OPUNC05G17080, OPUNC05G17090, OPUNC05G17110, OPUNC05G17130, OPUNC05G17150,
OPUNC05G17160, OPUNC05G17180, OPUNC05G17280, OPUNC05G17310, OPUNC05G17320, OPUNC05G17330, OPUNC05G17340, OPUNC05G17350, OPUNC05G17360, OPUNC05G17370, OPUNC05G17380, OPUNC05G17420, OPUNC05G17520, OPUNC05G17530, OPUNC05G17540, OPUNC05G17550, OPUNC05G17560, OPUNC05G17590, OPUNC05G17610, OPUNC05G17630, OPUNC05G17670, OPUNC05G17690, OPUNC05G17720, OPUNC05G17730, OPUNC05G17750,
OPUNC05G17760, OPUNC05G17820, OPUNC05G17860, OPUNC05G17870, OPUNC05G17880, OPUNC05G17890, OPUNC05G17900, OPUNC05G17910, OPUNC05G17930, OPUNC05G17960, OPUNC05G17970, OPUNC05G18040, OPUNC05G18070, OPUNC05G18080, OPUNC05G18100, OPUNC05G18110, OPUNC05G18130, OPUNC05G18140, OPUNC05G18160, OPUNC05G18170, OPUNC05G18190, OPUNC05G18210, OPUNC05G18260, OPUNC05G18300, OPUNC05G18320,
OPUNC05G18330, OPUNC05G18340, OPUNC05G18350, OPUNC05G18370, OPUNC05G18390, OPUNC05G18410, OPUNC05G18450, OPUNC05G18500, OPUNC05G18510, OPUNC05G18650, OPUNC05G18660, OPUNC05G18670, OPUNC05G18740, OPUNC05G18750, OPUNC05G18760, OPUNC05G18770, OPUNC05G18840, OPUNC05G18850, OPUNC05G18870, OPUNC05G18940, OPUNC05G18950, OPUNC05G18960, OPUNC05G18980, OPUNC05G19030, OPUNC05G19040,
OPUNC05G19060, OPUNC05G19070, OPUNC05G19090, OPUNC05G19100, OPUNC05G19120, OPUNC05G19130, OPUNC05G19140, OPUNC05G19170, OPUNC05G19200, OPUNC05G19210, OPUNC05G19220, OPUNC05G19230, OPUNC05G19250, OPUNC05G19270, OPUNC05G19380, OPUNC05G19400, OPUNC05G19410, OPUNC05G19430, OPUNC05G19490, OPUNC05G19500, OPUNC05G19540, OPUNC05G19550, OPUNC05G19580, OPUNC05G19620, OPUNC05G19640,
OPUNC05G19660, OPUNC05G19670, OPUNC05G19680, OPUNC05G19690, OPUNC05G19710, OPUNC05G19720, OPUNC05G19730, OPUNC05G19780, OPUNC05G19830, OPUNC05G19850, OPUNC05G19870, OPUNC05G19900, OPUNC05G19920, OPUNC05G19930, OPUNC05G19940, OPUNC05G19960, OPUNC05G19970, OPUNC05G20060, OPUNC05G20090, OPUNC05G20100, OPUNC05G20110, OPUNC05G20140, OPUNC05G20160, OPUNC05G20200, OPUNC05G20220,
OPUNC05G20230, OPUNC05G20260, OPUNC05G20280, OPUNC05G20360, OPUNC05G20410, OPUNC05G20420, OPUNC05G20460, OPUNC05G20470, OPUNC05G20500, OPUNC05G20510, OPUNC05G20520, OPUNC05G20540, OPUNC05G20550, OPUNC05G20560, OPUNC05G20580, OPUNC05G20600, OPUNC05G20610, OPUNC05G20710, OPUNC05G20790, OPUNC05G20810, OPUNC05G20870, OPUNC05G20880, OPUNC05G20890, OPUNC05G20940, OPUNC05G20980,
OPUNC05G21010, OPUNC05G21040, OPUNC05G21060, OPUNC05G21070, OPUNC05G21170, OPUNC05G21230, OPUNC05G21300, OPUNC05G21310, OPUNC05G21340, OPUNC05G21360, OPUNC05G21400, OPUNC05G21410, OPUNC05G21470, OPUNC05G21490, OPUNC05G21500, OPUNC05G21530, OPUNC05G21570, OPUNC05G21580, OPUNC05G21590, OPUNC05G21600, OPUNC05G21610, OPUNC05G21620, OPUNC05G21630, OPUNC05G21660, OPUNC05G21700,
OPUNC05G21720, OPUNC05G21780, OPUNC05G21800, OPUNC05G21820, OPUNC05G21860, OPUNC05G21910, OPUNC05G21920, OPUNC05G21970, OPUNC05G22030, OPUNC05G22040, OPUNC05G22050, OPUNC05G22070, OPUNC05G22100, OPUNC05G22180, OPUNC05G22210, OPUNC05G22220, OPUNC05G22230, OPUNC05G22240, OPUNC05G22280, OPUNC05G22360, OPUNC05G22460, OPUNC05G22470, OPUNC05G22480, OPUNC05G22490, OPUNC05G22500,
OPUNC05G22510, OPUNC05G22550, OPUNC05G22560, OPUNC05G22580, OPUNC05G22610, OPUNC05G22640, OPUNC05G22690, OPUNC05G22700, OPUNC05G22710, OPUNC05G22730, OPUNC05G22750, OPUNC05G22790, OPUNC05G22820, OPUNC05G22890, OPUNC05G22900, OPUNC05G22950, OPUNC05G22960, OPUNC05G22970, OPUNC05G22990, OPUNC05G23000, OPUNC05G23030, OPUNC05G23040, OPUNC05G23050, OPUNC05G23060, OPUNC05G23100,
OPUNC05G23110, OPUNC05G23140, OPUNC05G23200, OPUNC05G23220, OPUNC05G23260, OPUNC05G23280, OPUNC05G23320, OPUNC05G23330, OPUNC05G23340, OPUNC05G23360, OPUNC05G23370, OPUNC05G23440, OPUNC05G23490, OPUNC05G23520, OPUNC05G23560, OPUNC05G23580, OPUNC05G23590, OPUNC05G23600, OPUNC05G23610, OPUNC05G23650, OPUNC05G23660, OPUNC05G23690, OPUNC05G23700, OPUNC05G23710, OPUNC05G23760,
OPUNC05G23790, OPUNC05G23800, OPUNC05G23810, OPUNC05G23820, OPUNC05G23830, OPUNC05G23860, OPUNC05G23890, OPUNC05G23900, OPUNC05G23920, OPUNC05G23930, OPUNC05G23950, OPUNC05G23970, OPUNC05G23980, OPUNC05G23990, OPUNC05G24000, OPUNC05G24010, OPUNC05G24070, OPUNC05G24090, OPUNC05G24110, OPUNC05G24120, OPUNC05G24130, OPUNC05G24140, OPUNC05G24180, OPUNC05G24220, OPUNC05G24240,
OPUNC05G24250, OPUNC05G24260, OPUNC05G24310, OPUNC05G24350, OPUNC05G24380, OPUNC05G24460, OPUNC05G24480, OPUNC05G24490, OPUNC05G24530, OPUNC05G24550, OPUNC05G24580, OPUNC05G24600, OPUNC05G24610, OPUNC05G24660, OPUNC05G24720, OPUNC05G24730, OPUNC05G24740, OPUNC05G24760, OPUNC05G24790, OPUNC05G24800, OPUNC05G24830, OPUNC05G24840, OPUNC05G24850, OPUNC05G24890, OPUNC05G24920,
OPUNC05G24930, OPUNC05G24950, OPUNC05G24960, OPUNC05G24990, OPUNC05G25000, OPUNC05G25010, OPUNC05G25030, OPUNC05G25040, OPUNC05G25050, OPUNC05G25060, OPUNC05G25080, OPUNC05G25090, OPUNC05G25140, OPUNC05G25160, OPUNC05G25190, OPUNC05G25200, OPUNC05G25210, OPUNC05G25220, OPUNC05G25270, OPUNC05G25340, OPUNC05G25350, OPUNC05G25430, OPUNC05G25440, OPUNC05G25450, OPUNC05G25470,
OPUNC05G25480, OPUNC05G25500, OPUNC05G25520, OPUNC05G25540, OPUNC05G25570, OPUNC05G25610, OPUNC05G25620, OPUNC05G25640, OPUNC05G25650, OPUNC05G25700, OPUNC05G25740, OPUNC05G25770, OPUNC05G25780, OPUNC05G25800, OPUNC05G25830, OPUNC06G00040, OPUNC06G00050, OPUNC06G00070, OPUNC06G00100, OPUNC06G00130, OPUNC06G00140, OPUNC06G00150, OPUNC06G00160, OPUNC06G00200, OPUNC06G00220,
OPUNC06G00240, OPUNC06G00260, OPUNC06G00280, OPUNC06G00300, OPUNC06G00310, OPUNC06G00330, OPUNC06G00340, OPUNC06G00350, OPUNC06G00390, OPUNC06G00400, OPUNC06G00430, OPUNC06G00440, OPUNC06G00490, OPUNC06G00510, OPUNC06G00530, OPUNC06G00570, OPUNC06G00580, OPUNC06G00600, OPUNC06G00620, OPUNC06G00630, OPUNC06G00680, OPUNC06G00750, OPUNC06G00840, OPUNC06G00850, OPUNC06G00860,
OPUNC06G00870, OPUNC06G00920, OPUNC06G00930, OPUNC06G00950, OPUNC06G00970, OPUNC06G00980, OPUNC06G00990, OPUNC06G01000, OPUNC06G01020, OPUNC06G01030, OPUNC06G01040, OPUNC06G01050, OPUNC06G01070, OPUNC06G01080, OPUNC06G01090, OPUNC06G01150, OPUNC06G01160, OPUNC06G01190, OPUNC06G01200, OPUNC06G01270, OPUNC06G01310, OPUNC06G01390, OPUNC06G01430, OPUNC06G01440, OPUNC06G01450,
OPUNC06G01470, OPUNC06G01490, OPUNC06G01500, OPUNC06G01550, OPUNC06G01560, OPUNC06G01590, OPUNC06G01630, OPUNC06G01640, OPUNC06G01670, OPUNC06G01690, OPUNC06G01700, OPUNC06G01720, OPUNC06G01820, OPUNC06G01840, OPUNC06G01850, OPUNC06G01870, OPUNC06G01900, OPUNC06G01920, OPUNC06G01930, OPUNC06G01960, OPUNC06G01970, OPUNC06G01980, OPUNC06G02000, OPUNC06G02010, OPUNC06G02020,
OPUNC06G02090, OPUNC06G02110, OPUNC06G02120, OPUNC06G02130, OPUNC06G02230, OPUNC06G02240, OPUNC06G02250, OPUNC06G02260, OPUNC06G02290, OPUNC06G02300, OPUNC06G02310, OPUNC06G02360, OPUNC06G02410, OPUNC06G02480, OPUNC06G02520, OPUNC06G02540, OPUNC06G02550, OPUNC06G02570, OPUNC06G02580, OPUNC06G02590, OPUNC06G02610, OPUNC06G02640, OPUNC06G02650, OPUNC06G02660, OPUNC06G02670,
OPUNC06G02690, OPUNC06G02700, OPUNC06G02770, OPUNC06G02790, OPUNC06G02800, OPUNC06G02880, OPUNC06G02890, OPUNC06G02930, OPUNC06G02980, OPUNC06G03080, OPUNC06G03110, OPUNC06G03120, OPUNC06G03150, OPUNC06G03210, OPUNC06G03230, OPUNC06G03250, OPUNC06G03260, OPUNC06G03310, OPUNC06G03370, OPUNC06G03380, OPUNC06G03390, OPUNC06G03400, OPUNC06G03450, OPUNC06G03470, OPUNC06G03500,
OPUNC06G03650, OPUNC06G03680, OPUNC06G03720, OPUNC06G03780, OPUNC06G03920, OPUNC06G03940, OPUNC06G03950, OPUNC06G04020, OPUNC06G04050, OPUNC06G04060, OPUNC06G04080, OPUNC06G04090, OPUNC06G04100, OPUNC06G04110, OPUNC06G04120, OPUNC06G04130, OPUNC06G04170, OPUNC06G04180, OPUNC06G04230, OPUNC06G04240, OPUNC06G04280, OPUNC06G04290, OPUNC06G04310, OPUNC06G04330, OPUNC06G04340,
OPUNC06G04350, OPUNC06G04390, OPUNC06G04410, OPUNC06G04430, OPUNC06G04440, OPUNC06G04450, OPUNC06G04460, OPUNC06G04500, OPUNC06G04520, OPUNC06G04530, OPUNC06G04570, OPUNC06G04580, OPUNC06G04590, OPUNC06G04640, OPUNC06G04690, OPUNC06G04700, OPUNC06G04740, OPUNC06G04760, OPUNC06G04780, OPUNC06G04830, OPUNC06G04850, OPUNC06G04870, OPUNC06G04890, OPUNC06G04920, OPUNC06G04950,
OPUNC06G04960, OPUNC06G05000, OPUNC06G05010, OPUNC06G05020, OPUNC06G05030, OPUNC06G05090, OPUNC06G05100, OPUNC06G05110, OPUNC06G05130, OPUNC06G05140, OPUNC06G05170, OPUNC06G05190, OPUNC06G05220, OPUNC06G05240, OPUNC06G05250, OPUNC06G05270, OPUNC06G05280, OPUNC06G05370, OPUNC06G05380, OPUNC06G05390, OPUNC06G05400, OPUNC06G05410, OPUNC06G05430, OPUNC06G05440, OPUNC06G05450,
OPUNC06G05460, OPUNC06G05480, OPUNC06G05490, OPUNC06G05520, OPUNC06G05530, OPUNC06G05540, OPUNC06G05560, OPUNC06G05600, OPUNC06G05680, OPUNC06G05720, OPUNC06G05740, OPUNC06G05750, OPUNC06G05820, OPUNC06G05860, OPUNC06G05890, OPUNC06G05900, OPUNC06G05910, OPUNC06G05940, OPUNC06G06000, OPUNC06G06010, OPUNC06G06060, OPUNC06G06090, OPUNC06G06120, OPUNC06G06130, OPUNC06G06180,
OPUNC06G06200, OPUNC06G06230, OPUNC06G06280, OPUNC06G06340, OPUNC06G06440, OPUNC06G06450, OPUNC06G06470, OPUNC06G06490, OPUNC06G06500, OPUNC06G06510, OPUNC06G06540, OPUNC06G06560, OPUNC06G06570, OPUNC06G06590, OPUNC06G06680, OPUNC06G06690, OPUNC06G06750, OPUNC06G06760, OPUNC06G06790, OPUNC06G06800, OPUNC06G06830, OPUNC06G06840, OPUNC06G06850, OPUNC06G06870, OPUNC06G06880,
OPUNC06G06890, OPUNC06G06930, OPUNC06G06960, OPUNC06G06970, OPUNC06G06980, OPUNC06G07000, OPUNC06G07050, OPUNC06G07080, OPUNC06G07100, OPUNC06G07120, OPUNC06G07160, OPUNC06G07230, OPUNC06G07250, OPUNC06G07330, OPUNC06G07340, OPUNC06G07350, OPUNC06G07370, OPUNC06G07390, OPUNC06G07400, OPUNC06G07410, OPUNC06G07420, OPUNC06G07430, OPUNC06G07440, OPUNC06G07450, OPUNC06G07470,
OPUNC06G07500, OPUNC06G07530, OPUNC06G07580, OPUNC06G07640, OPUNC06G07670, OPUNC06G07700, OPUNC06G07710, OPUNC06G07720, OPUNC06G07730, OPUNC06G07750, OPUNC06G07820, OPUNC06G07830, OPUNC06G07840, OPUNC06G07860, OPUNC06G07960, OPUNC06G08020, OPUNC06G08030, OPUNC06G08040, OPUNC06G08140, OPUNC06G08190, OPUNC06G08210, OPUNC06G08220, OPUNC06G08290, OPUNC06G08300, OPUNC06G08320,
OPUNC06G08340, OPUNC06G08370, OPUNC06G08390, OPUNC06G08440, OPUNC06G08450, OPUNC06G08470, OPUNC06G08480, OPUNC06G08580, OPUNC06G08590, OPUNC06G08640, OPUNC06G08690, OPUNC06G08820, OPUNC06G08830, OPUNC06G08850, OPUNC06G08890, OPUNC06G08910, OPUNC06G08920, OPUNC06G08940, OPUNC06G08990, OPUNC06G09030, OPUNC06G09040, OPUNC06G09070, OPUNC06G09110, OPUNC06G09130, OPUNC06G09140,
OPUNC06G09200, OPUNC06G09210, OPUNC06G09240, OPUNC06G09250, OPUNC06G09260, OPUNC06G09290, OPUNC06G09320, OPUNC06G09330, OPUNC06G09370, OPUNC06G09450, OPUNC06G09470, OPUNC06G09530, OPUNC06G09540, OPUNC06G09550, OPUNC06G09580, OPUNC06G09610, OPUNC06G09700, OPUNC06G09720, OPUNC06G09770, OPUNC06G09820, OPUNC06G09830, OPUNC06G09900, OPUNC06G09910, OPUNC06G09920, OPUNC06G09940,
OPUNC06G09970, OPUNC06G09990, OPUNC06G10020, OPUNC06G10080, OPUNC06G10140, OPUNC06G10150, OPUNC06G10160, OPUNC06G10170, OPUNC06G10210, OPUNC06G10220, OPUNC06G10230, OPUNC06G10240, OPUNC06G10260, OPUNC06G10270, OPUNC06G10370, OPUNC06G10410, OPUNC06G10430, OPUNC06G10450, OPUNC06G10510, OPUNC06G10550, OPUNC06G10570, OPUNC06G10580, OPUNC06G10600, OPUNC06G10660, OPUNC06G10690,
OPUNC06G10790, OPUNC06G10870, OPUNC06G10890, OPUNC06G10930, OPUNC06G11020, OPUNC06G11050, OPUNC06G11090, OPUNC06G11140, OPUNC06G11190, OPUNC06G11200, OPUNC06G11260, OPUNC06G11290, OPUNC06G11330, OPUNC06G11340, OPUNC06G11350, OPUNC06G11360, OPUNC06G11390, OPUNC06G11470, OPUNC06G11490, OPUNC06G11510, OPUNC06G11530, OPUNC06G11580, OPUNC06G11610, OPUNC06G11620, OPUNC06G11670,
OPUNC06G11690, OPUNC06G11710, OPUNC06G11730, OPUNC06G11750, OPUNC06G11790, OPUNC06G11800, OPUNC06G11980, OPUNC06G12050, OPUNC06G12060, OPUNC06G12100, OPUNC06G12140, OPUNC06G12150, OPUNC06G12160, OPUNC06G12170, OPUNC06G12180, OPUNC06G12200, OPUNC06G12210, OPUNC06G12220, OPUNC06G12230, OPUNC06G12330, OPUNC06G12370, OPUNC06G12400, OPUNC06G12420, OPUNC06G12430, OPUNC06G12440,
OPUNC06G12450, OPUNC06G12460, OPUNC06G12470, OPUNC06G12510, OPUNC06G12570, OPUNC06G12590, OPUNC06G12630, OPUNC06G12640, OPUNC06G12670, OPUNC06G12680, OPUNC06G12710, OPUNC06G12740, OPUNC06G12750, OPUNC06G12770, OPUNC06G12780, OPUNC06G12820, OPUNC06G12830, OPUNC06G12940, OPUNC06G12950, OPUNC06G13010, OPUNC06G13090, OPUNC06G13100, OPUNC06G13130, OPUNC06G13220, OPUNC06G13280,
OPUNC06G13300, OPUNC06G13360, OPUNC06G13380, OPUNC06G13390, OPUNC06G13420, OPUNC06G13520, OPUNC06G13540, OPUNC06G13620, OPUNC06G13670, OPUNC06G13700, OPUNC06G13720, OPUNC06G13740, OPUNC06G13760, OPUNC06G13770, OPUNC06G13790, OPUNC06G13860, OPUNC06G13870, OPUNC06G13910, OPUNC06G13920, OPUNC06G13930, OPUNC06G13940, OPUNC06G13980, OPUNC06G13990, OPUNC06G14000, OPUNC06G14030,
OPUNC06G14070, OPUNC06G14080, OPUNC06G14160, OPUNC06G14170, OPUNC06G14210, OPUNC06G14220, OPUNC06G14240, OPUNC06G14280, OPUNC06G14290, OPUNC06G14300, OPUNC06G14310, OPUNC06G14340, OPUNC06G14370, OPUNC06G14410, OPUNC06G14440, OPUNC06G14460, OPUNC06G14470, OPUNC06G14480, OPUNC06G14500, OPUNC06G14510, OPUNC06G14520, OPUNC06G14560, OPUNC06G14620, OPUNC06G14670, OPUNC06G14700,
OPUNC06G14750, OPUNC06G14790, OPUNC06G14800, OPUNC06G14820, OPUNC06G14830, OPUNC06G14840, OPUNC06G14860, OPUNC06G14870, OPUNC06G14880, OPUNC06G14930, OPUNC06G15020, OPUNC06G15040, OPUNC06G15050, OPUNC06G15060, OPUNC06G15070, OPUNC06G15090, OPUNC06G15200, OPUNC06G15210, OPUNC06G15220, OPUNC06G15290, OPUNC06G15360, OPUNC06G15390, OPUNC06G15400, OPUNC06G15460, OPUNC06G15530,
OPUNC06G15550, OPUNC06G15600, OPUNC06G15630, OPUNC06G15660, OPUNC06G15680, OPUNC06G15690, OPUNC06G15740, OPUNC06G15800, OPUNC06G15810, OPUNC06G15820, OPUNC06G15850, OPUNC06G15880, OPUNC06G15900, OPUNC06G15920, OPUNC06G15930, OPUNC06G16010, OPUNC06G16030, OPUNC06G16050, OPUNC06G16070, OPUNC06G16080, OPUNC06G16090, OPUNC06G16100, OPUNC06G16160, OPUNC06G16230, OPUNC06G16260,
OPUNC06G16270, OPUNC06G16300, OPUNC06G16330, OPUNC06G16360, OPUNC06G16420, OPUNC06G16440, OPUNC06G16460, OPUNC06G16480, OPUNC06G16490, OPUNC06G16500, OPUNC06G16510, OPUNC06G16530, OPUNC06G16570, OPUNC06G16600, OPUNC06G16710, OPUNC06G16740, OPUNC06G16750, OPUNC06G16800, OPUNC06G16850, OPUNC06G16870, OPUNC06G16890, OPUNC06G16900, OPUNC06G16910, OPUNC06G17020, OPUNC06G17060,
OPUNC06G17080, OPUNC06G17090, OPUNC06G17100, OPUNC06G17110, OPUNC06G17130, OPUNC06G17160, OPUNC06G17170, OPUNC06G17180, OPUNC06G17200, OPUNC06G17210, OPUNC06G17240, OPUNC06G17250, OPUNC06G17300, OPUNC06G17310, OPUNC06G17350, OPUNC06G17360, OPUNC06G17430, OPUNC06G17510, OPUNC06G17530, OPUNC06G17540, OPUNC06G17580, OPUNC06G17670, OPUNC06G17700, OPUNC06G17740, OPUNC06G17920,
OPUNC06G17940, OPUNC06G17950, OPUNC06G17960, OPUNC06G17970, OPUNC06G17990, OPUNC06G18000, OPUNC06G18040, OPUNC06G18080, OPUNC06G18110, OPUNC06G18160, OPUNC06G18200, OPUNC06G18210, OPUNC06G18250, OPUNC06G18270, OPUNC06G18290, OPUNC06G18300, OPUNC06G18310, OPUNC06G18340, OPUNC06G18380, OPUNC06G18400, OPUNC06G18450, OPUNC06G18520, OPUNC06G18540, OPUNC06G18550, OPUNC06G18560,
OPUNC06G18570, OPUNC06G18600, OPUNC06G18620, OPUNC06G18630, OPUNC06G18690, OPUNC06G18720, OPUNC06G18730, OPUNC06G18770, OPUNC06G18840, OPUNC06G18850, OPUNC06G18910, OPUNC06G18930, OPUNC06G18940, OPUNC06G19010, OPUNC06G19020, OPUNC06G19030, OPUNC06G19070, OPUNC06G19080, OPUNC06G19090, OPUNC06G19100, OPUNC06G19110, OPUNC06G19130, OPUNC06G19140, OPUNC06G19150, OPUNC06G19160,
OPUNC06G19190, OPUNC06G19290, OPUNC06G19320, OPUNC06G19340, OPUNC06G19360, OPUNC06G19370, OPUNC06G19380, OPUNC06G19390, OPUNC06G19400, OPUNC06G19420, OPUNC06G19470, OPUNC06G19500, OPUNC06G19510, OPUNC06G19530, OPUNC06G19540, OPUNC06G19550, OPUNC06G19560, OPUNC06G19650, OPUNC06G19670, OPUNC06G19680, OPUNC06G19690, OPUNC06G19720, OPUNC06G19750, OPUNC06G19770, OPUNC06G19780,
OPUNC06G19820, OPUNC06G19840, OPUNC06G19850, OPUNC06G19910, OPUNC06G19920, OPUNC06G19950, OPUNC06G19980, OPUNC06G19990, OPUNC06G20000, OPUNC06G20010, OPUNC06G20020, OPUNC06G20040, OPUNC06G20050, OPUNC06G20070, OPUNC06G20110, OPUNC06G20140, OPUNC06G20150, OPUNC06G20160, OPUNC06G20170, OPUNC06G20180, OPUNC06G20190, OPUNC06G20210, OPUNC06G20220, OPUNC06G20250, OPUNC06G20260,
OPUNC06G20330, OPUNC06G20340, OPUNC06G20360, OPUNC06G20420, OPUNC06G20430, OPUNC06G20450, OPUNC06G20460, OPUNC06G20470, OPUNC06G20480, OPUNC06G20500, OPUNC06G20530, OPUNC06G20540, OPUNC06G20560, OPUNC06G20580, OPUNC06G20610, OPUNC06G20630, OPUNC06G20640, OPUNC06G20660, OPUNC06G20670, OPUNC06G20680, OPUNC06G20710, OPUNC06G20720, OPUNC06G20740, OPUNC06G20750, OPUNC06G20830,
OPUNC06G20840, OPUNC06G20850, OPUNC06G20860, OPUNC06G20910, OPUNC06G20950, OPUNC06G20980, OPUNC06G20990, OPUNC06G21010, OPUNC06G21030, OPUNC06G21040, OPUNC06G21070, OPUNC06G21080, OPUNC06G21090, OPUNC06G21110, OPUNC06G21120, OPUNC06G21130, OPUNC06G21140, OPUNC06G21170, OPUNC06G21190, OPUNC06G21210, OPUNC06G21220, OPUNC06G21230, OPUNC06G21250, OPUNC06G21260, OPUNC06G21290,
OPUNC06G21300, OPUNC06G21310, OPUNC06G21320, OPUNC06G21370, OPUNC06G21390, OPUNC06G21400, OPUNC06G21410, OPUNC06G21520, OPUNC06G21600, OPUNC06G21620, OPUNC06G21630, OPUNC06G21640, OPUNC06G21660, OPUNC06G21710, OPUNC06G21720, OPUNC06G21730, OPUNC06G21740, OPUNC06G21760, OPUNC06G21770, OPUNC06G21780, OPUNC06G21800, OPUNC06G21830, OPUNC06G21840, OPUNC06G21850, OPUNC06G21860,
OPUNC06G21890, OPUNC06G21940, OPUNC06G21950, OPUNC06G21960, OPUNC06G21970, OPUNC06G22000, OPUNC06G22010, OPUNC06G22090, OPUNC06G22100, OPUNC06G22120, OPUNC06G22150, OPUNC06G22180, OPUNC06G22240, OPUNC06G22270, OPUNC06G22340, OPUNC06G22380, OPUNC06G22390, OPUNC06G22430, OPUNC06G22450, OPUNC06G22480, OPUNC06G22490, OPUNC06G22560, OPUNC06G22580, OPUNC06G22610, OPUNC06G22620,
OPUNC06G22640, OPUNC06G22650, OPUNC06G22690, OPUNC06G22730, OPUNC06G22750, OPUNC06G22780, OPUNC06G22800, OPUNC06G22850, OPUNC06G22870, OPUNC06G22890, OPUNC06G22930, OPUNC06G22940, OPUNC06G22950, OPUNC06G22990, OPUNC06G23000, OPUNC06G23010, OPUNC06G23040, OPUNC06G23050, OPUNC06G23080, OPUNC06G23140, OPUNC06G23160, OPUNC06G23190, OPUNC06G23260, OPUNC06G23280, OPUNC06G23290,
OPUNC06G23300, OPUNC06G23440, OPUNC06G23470, OPUNC06G23580, OPUNC06G23660, OPUNC06G23670, OPUNC06G23690, OPUNC06G23700, OPUNC06G23710, OPUNC06G23740, OPUNC06G23750, OPUNC06G23780, OPUNC06G23820, OPUNC06G23850, OPUNC06G23880, OPUNC06G23890, OPUNC06G23930, OPUNC06G23970, OPUNC06G24080, OPUNC06G24100, OPUNC06G24120, OPUNC06G24160, OPUNC06G24180, OPUNC06G24190, OPUNC06G24230,
OPUNC06G24240, OPUNC06G24280, OPUNC06G24310, OPUNC06G24370, OPUNC06G24390, OPUNC06G24400, OPUNC06G24420, OPUNC06G24430, OPUNC06G24510, OPUNC06G24540, OPUNC06G24610, OPUNC06G24660, OPUNC06G24670, OPUNC06G24680, OPUNC06G24690, OPUNC06G24710, OPUNC06G24730, OPUNC06G24770, OPUNC06G24780, OPUNC06G24790, OPUNC06G24880, OPUNC06G24900, OPUNC06G24910, OPUNC06G24920, OPUNC06G24950,
OPUNC06G24960, OPUNC06G24970, OPUNC06G25010, OPUNC06G25020, OPUNC06G25040, OPUNC06G25050, OPUNC06G25090, OPUNC06G25110, OPUNC06G25160, OPUNC06G25170, OPUNC06G25180, OPUNC06G25190, OPUNC06G25220, OPUNC06G25230, OPUNC06G25250, OPUNC06G25300, OPUNC06G25350, OPUNC06G25360, OPUNC06G25370, OPUNC06G25400, OPUNC06G25420, OPUNC06G25470, OPUNC06G25480, OPUNC06G25520, OPUNC06G25530,
OPUNC06G25540, OPUNC06G25580, OPUNC06G25600, OPUNC06G25610, OPUNC06G25750, OPUNC06G25770, OPUNC06G25780, OPUNC06G25790, OPUNC06G25810, OPUNC06G25840, OPUNC06G25850, OPUNC06G25860, OPUNC06G25880, OPUNC06G25890, OPUNC06G25900, OPUNC06G25930, OPUNC07G00010, OPUNC07G00030, OPUNC07G00040, OPUNC07G00050, OPUNC07G00060, OPUNC07G00090, OPUNC07G00120, OPUNC07G00150, OPUNC07G00160,
OPUNC07G00170, OPUNC07G00190, OPUNC07G00200, OPUNC07G00220, OPUNC07G00330, OPUNC07G00340, OPUNC07G00350, OPUNC07G00370, OPUNC07G00430, OPUNC07G00470, OPUNC07G00490, OPUNC07G00500, OPUNC07G00510, OPUNC07G00540, OPUNC07G00610, OPUNC07G00620, OPUNC07G00650, OPUNC07G00670, OPUNC07G00690, OPUNC07G00730, OPUNC07G00800, OPUNC07G00920, OPUNC07G00940, OPUNC07G00950, OPUNC07G01010,
OPUNC07G01040, OPUNC07G01050, OPUNC07G01090, OPUNC07G01190, OPUNC07G01200, OPUNC07G01220, OPUNC07G01230, OPUNC07G01240, OPUNC07G01250, OPUNC07G01260, OPUNC07G01280, OPUNC07G01390, OPUNC07G01440, OPUNC07G01450, OPUNC07G01490, OPUNC07G01510, OPUNC07G01550, OPUNC07G01570, OPUNC07G01600, OPUNC07G01620, OPUNC07G01630, OPUNC07G01650, OPUNC07G01660, OPUNC07G01670, OPUNC07G01700,
OPUNC07G01730, OPUNC07G01740, OPUNC07G01750, OPUNC07G01760, OPUNC07G01830, OPUNC07G01880, OPUNC07G01910, OPUNC07G01920, OPUNC07G01930, OPUNC07G01940, OPUNC07G01980, OPUNC07G01990, OPUNC07G02000, OPUNC07G02040, OPUNC07G02050, OPUNC07G02060, OPUNC07G02080, OPUNC07G02110, OPUNC07G02180, OPUNC07G02250, OPUNC07G02300, OPUNC07G02340, OPUNC07G02390, OPUNC07G02400, OPUNC07G02410,
OPUNC07G02420, OPUNC07G02500, OPUNC07G02510, OPUNC07G02550, OPUNC07G02670, OPUNC07G02680, OPUNC07G02720, OPUNC07G02790, OPUNC07G02820, OPUNC07G02850, OPUNC07G02860, OPUNC07G02910, OPUNC07G02920, OPUNC07G02930, OPUNC07G02980, OPUNC07G03040, OPUNC07G03070, OPUNC07G03110, OPUNC07G03120, OPUNC07G03140, OPUNC07G03150, OPUNC07G03160, OPUNC07G03180, OPUNC07G03210, OPUNC07G03260,
OPUNC07G03270, OPUNC07G03310, OPUNC07G03330, OPUNC07G03400, OPUNC07G03440, OPUNC07G03450, OPUNC07G03510, OPUNC07G03520, OPUNC07G03550, OPUNC07G03590, OPUNC07G03650, OPUNC07G03660, OPUNC07G03670, OPUNC07G03680, OPUNC07G03690, OPUNC07G03700, OPUNC07G03710, OPUNC07G03730, OPUNC07G03740, OPUNC07G03760, OPUNC07G03770, OPUNC07G03780, OPUNC07G03800, OPUNC07G03810, OPUNC07G03820,
OPUNC07G03830, OPUNC07G03850, OPUNC07G03860, OPUNC07G03890, OPUNC07G03910, OPUNC07G03940, OPUNC07G04000, OPUNC07G04050, OPUNC07G04060, OPUNC07G04070, OPUNC07G04110, OPUNC07G04210, OPUNC07G04230, OPUNC07G04300, OPUNC07G04330, OPUNC07G04380, OPUNC07G04450, OPUNC07G04460, OPUNC07G04470, OPUNC07G04500, OPUNC07G04510, OPUNC07G04520, OPUNC07G04530, OPUNC07G04720, OPUNC07G04740,
OPUNC07G04760, OPUNC07G04770, OPUNC07G04810, OPUNC07G04840, OPUNC07G04860, OPUNC07G04880, OPUNC07G04900, OPUNC07G04960, OPUNC07G04970, OPUNC07G04990, OPUNC07G05000, OPUNC07G05010, OPUNC07G05030, OPUNC07G05040, OPUNC07G05050, OPUNC07G05060, OPUNC07G05090, OPUNC07G05110, OPUNC07G05120, OPUNC07G05130, OPUNC07G05150, OPUNC07G05180, OPUNC07G05250, OPUNC07G05260, OPUNC07G05300,
OPUNC07G05320, OPUNC07G05330, OPUNC07G05340, OPUNC07G05350, OPUNC07G05370, OPUNC07G05380, OPUNC07G05410, OPUNC07G05460, OPUNC07G05480, OPUNC07G05490, OPUNC07G05500, OPUNC07G05520, OPUNC07G05600, OPUNC07G05630, OPUNC07G05660, OPUNC07G05680, OPUNC07G05690, OPUNC07G05750, OPUNC07G05830, OPUNC07G05870, OPUNC07G05880, OPUNC07G05890, OPUNC07G05950, OPUNC07G05960, OPUNC07G05970
